Organism: Eubacterium eligens ATCC 27750, genome GCF_000146185.1 (Clostridia); 8 of 12 orthologous groups of one pathway present.

- AtpA, FoF1-type ATP synthase, alpha subunit (COG0056; EC 7.1.2.2): EUBELI_RS07180 (WP_041688189.1, 498 aa), EUBELI_RS09280 (WP_012740151.1, 502 aa)
- AtpD, FoF1-type ATP synthase, beta subunit (COG0055; EC 7.1.2.2): EUBELI_RS07170 (WP_041688187.1, 463 aa), EUBELI_RS09270 (WP_041688829.1, 464 aa)
- AtpG, FoF1-type ATP synthase, gamma subunit (COG0224; EC 7.1.2.2): EUBELI_RS07175 (WP_012739708.1, 297 aa), EUBELI_RS09275 (WP_012740150.1, 286 aa)
- AtpH, FoF1-type ATP synthase, delta subunit (COG0712; EC 7.1.2.2): EUBELI_RS07185 (WP_012739710.1, 173 aa), EUBELI_RS09285 (WP_012740152.1, 181 aa)
- AtpC, FoF1-type ATP synthase, epsilon subunit (COG0355; EC 7.1.2.2): EUBELI_RS07165 (WP_012739706.1, 137 aa), EUBELI_RS09265 (WP_012740148.1, 134 aa)
- AtpB, FoF1-type ATP synthase, membrane subunit a (COG0356; EC 7.1.2.2): EUBELI_RS07200 (WP_041688193.1, 228 aa), EUBELI_RS09300 (WP_187356144.1, 224 aa)
- AtpF, FoF1-type ATP synthase, membrane subunit b or b' (COG0711; EC 7.1.2.2): EUBELI_RS07190 (WP_012739711.1, 150 aa), EUBELI_RS09290 (WP_228003418.1, 184 aa)
- AtpE, FoF1-type ATP synthase, membrane subunit c/Archaeal/vacuolar-type H+-ATPase, subunit K (COG0636; EC 7.1.2.2): EUBELI_RS07195 (WP_012739712.1, 75 aa), EUBELI_RS09295 (WP_012740154.1, 85 aa)
Not found in this genome: AtpI (COG3312), AtpZ (COG5336), Atp1 (COG5756), AtpR (COG5757)

Pathway or system: FoF1-type ATP synthase.
